Carbamoyl phosphate degradation in Facklamia languida CCUG 37842

Class: Metabolic intermediate metabolism. Proteins placed by automatic annotation (unreviewed entries).

Sub-pathway: CO(2) and NH(3) from carbamoyl phosphate
Step 1 of 1: carbamate kinase (EC 2.7.2.2). Genes: HMPREF9708_01268 (H3NK79)
  hydrogencarbonate + NH4(+) + ATP = carbamoyl phosphate + ADP + H2O + H(+) [RHEA:10152]
